Ribosome - Monodelphis domestica (gray short-tailed opossum)
KEGG pathway mdo03010
Organism: Monodelphis domestica (gray short-tailed opossum) (Eukaryotes > Animals > Mammals > Didelphimorphia)
Derived from the reference map by orthology, which does not show that the pathway is active here.
Class: Genetic Information Processing > Translation

[Genes]
MRPS2 (100019859): mitochondrial ribosomal protein S2 [K02967]
MRPS5 (100033207): mitochondrial ribosomal protein S5 [K02988]
MRPS6 (100617134): mitochondrial ribosomal protein S6 [K02990]
MRPS7 (100027485): mitochondrial ribosomal protein S7 [K02992]
MRPS9 (100018764): mitochondrial ribosomal protein S9 [K02996]
MRPS10 (100009841): mitochondrial ribosomal protein S10 [K02946]
MRPS11 (100017046): mitochondrial ribosomal protein S11 [K02948]
MRPS12 (100013777): mitochondrial ribosomal protein S12 [K02950]
MRPS14 (100016209): mitochondrial ribosomal protein S14 [K02954]
MRPS15 (103094641): mitochondrial ribosomal protein S15 [K02956]
MRPS16 (100010351): mitochondrial ribosomal protein S16 [K02959]
MRPS17 (100010402): mitochondrial ribosomal protein S17 [K02961]
MRPS18C (100017533): mitochondrial ribosomal protein S18C [K02963]
MRPS18A (100012083): mitochondrial ribosomal protein S18A [K02963]
MRPS21 (100014420): mitochondrial ribosomal protein S21 [K02970]
RPS2 (100011063): ribosomal protein S2 [K02981]
RPS3 (100010657): ribosomal protein S3 [K02985]
RPS3A (100018148): ribosomal protein S3A [K02984]
RPS4X (554195): ribosomal protein S4, X-linked [K02987]
100016216: 40S ribosomal protein S4 [K02987]
RPS4Y1 (554196): ribosomal protein S4, Y-linked 1 [K02987]
RPS5 (100017861): 40S ribosomal protein S5-like [K02989]
RPS6 (100010172): ribosomal protein S6 [K02991]
RPS7 (100028369): ribosomal protein S7 [K02993]
RPS8 (100025028): ribosomal protein S8 [K02995]
RPS9 (100019603): ribosomal protein S9 [K02997]
RPS10 (100025771): ribosomal protein S10 [K02947]
RPS11 (100021930): ribosomal protein S11 [K02949]
RPS12 (100025315): ribosomal protein S12 [K02951]
RPS13 (100020317): ribosomal protein S13 [K02953]
RPS14 (100024406): ribosomal protein S14 [K02955]
RPS15 (100020818): ribosomal protein S15 [K02958]
RPS15A (100617912): ribosomal protein S15a [K02957]
RPS16 (100011984): ribosomal protein S16 [K02960]
RPS17 (100018420): ribosomal protein S17 [K02962]
RPS18 (100027117): ribosomal protein S18 [K02964]
RPS19 (100013309): ribosomal protein S19 [K02966]
RPS20 (100030026): ribosomal protein S20 [K02969]
RPS21 (100020609): ribosomal protein S21 [K02971]
100015376: 40S ribosomal protein S23 [K02973]
103095046: 40S ribosomal protein S23 [K02973]
RPS24 (100013927): ribosomal protein S24 [K02974]
RPS25 (100616922): ribosomal protein S25 [K02975]
RPS26 (100028041): ribosomal protein S26 [K02976]
RPS27L (100022900): ribosomal protein S27 like [K02978]
RPS27 (100020225): ribosomal protein S27 [K02978]
RPS27A (100032038): ribosomal protein S27a [K02977]
RPS28 (103098830): ribosomal protein S28 [K02979]
RPS29 (100028895): ribosomal protein S29 [K02980]
103099014: 40S ribosomal protein S29-like [K02980]
FAU (100017557): FAU, ubiquitin like and ribosomal protein S30 fusion [K02983]
RPSA (100022286): ribosomal protein SA [K02998]
MRPL1 (100009823): mitochondrial ribosomal protein L1 [K02863]
MRPL2 (100010957): mitochondrial ribosomal protein L2 [K02886]
MRPL3 (100030228): mitochondrial ribosomal protein L3 [K02906]
MRPL4 (100013317): mitochondrial ribosomal protein L4 [K02926]
MRPL12 (100030209): mitochondrial ribosomal protein L12 [K02935]
MRPL9 (100018890): mitochondrial ribosomal protein L9 [K02939]
MRPL10 (100019737): mitochondrial ribosomal protein L10 [K02864]
MRPL11 (100015633): mitochondrial ribosomal protein L11 [K02867]
MRPL13 (100031909): mitochondrial ribosomal protein L13 [K02871]
MRPL14 (100012667): mitochondrial ribosomal protein L14 [K02874]
MRPL15 (100030179): mitochondrial ribosomal protein L15 [K02876]
MRPL16 (100028130): mitochondrial ribosomal protein L16 [K02878]
MRPL17 (100030990): mitochondrial ribosomal protein L17 [K02879]
MRPL18 (100032448): mitochondrial ribosomal protein L18 [K02881]
MRPL19 (100011612): mitochondrial ribosomal protein L19 [K02884]
MRPL20 (100011440): mitochondrial ribosomal protein L20 [K02887]
MRPL21 (100018864): mitochondrial ribosomal protein L21 [K02888]
MRPL22 (100029845): mitochondrial ribosomal protein L22 [K02890]
100010704: 39S ribosomal protein L23, mitochondrial-like [K02892]
MRPL24 (100018601): mitochondrial ribosomal protein L24 [K02895]
MRPL27 (100025268): mitochondrial ribosomal protein L27 [K02899]
MRPL28 (100016334): mitochondrial ribosomal protein L28 [K02902]
MRPL30 (103103277): mitochondrial ribosomal protein L30 [K02907]
MRPL32 (100030939): mitochondrial ribosomal protein L32 [K02911]
MRPL33 (100026393): mitochondrial ribosomal protein L33 [K02913]
MRPL34 (107651975): mitochondrial ribosomal protein L34 [K02914]
MRPL35 (100029837): mitochondrial ribosomal protein L35 [K02916]
MRPL36 (103106051): mitochondrial ribosomal protein L36 [K02919]
RPL3 (100012521): ribosomal protein L3 [K02925]
RPL3L (100011918): ribosomal protein L3 like [K02925]
RPL4 (100025004): ribosomal protein L4 [K02930]
RPL5 (100026006): ribosomal protein L5 [K02932]
RPL6 (100029036): ribosomal protein L6 [K02934]
RPL7 (100028288): ribosomal protein L7 [K02937]
RPL7A (100018260): ribosomal protein L7a [K02936]
RPL8 (100013514): ribosomal protein L8 [K02938]
RPL9 (100016136): ribosomal protein L9 [K02940]
RPL10 (100011942): ribosomal protein L10 [K02866]
100013044: 60S ribosomal protein L10-like [K02866]
RPL10A (100028440): ribosomal protein L10a [K02865]
RPL11 (100010201): ribosomal protein L11 [K02868]
RPL12 (100011192): ribosomal protein L12 [K02870]
RPL13 (100019313): ribosomal protein L13 [K02873]
RPL13A (100021957): ribosomal protein L13a [K02872]
RPL14 (100032471): ribosomal protein L14 [K02875]
RPL15 (100024612): ribosomal protein L15 [K02877]
RPL17 (100014814): ribosomal protein L17 [K02880]
RPL18 (751077): ribosomal protein L18 [K02883]
RPL18A (100010185): ribosomal protein L18a [K02882]
RPL19 (100017843): ribosomal protein L19 [K02885]
RPL21 (100019632): ribosomal protein L21 [K02889]
RPL22 (100018531): ribosomal protein L22 [K02891]
RPL22L1 (100010559): ribosomal protein L22 like 1 [K02891]
RPL23 (100016842): ribosomal protein L23 [K02894]
RPL23A (100024883): ribosomal protein L23a [K02893]
RPL24 (100016347): ribosomal protein L24 [K02896]
RSL24D1 (100028157): ribosomal L24 domain containing 1 [K02896]
RPL26 (100013128): ribosomal protein L26 [K02898]
RPL26L1 (100026614): ribosomal protein L26 like 1 [K02898]
RPL27 (100010354): ribosomal protein L27 [K02901]
RPL27A (100029451): ribosomal protein L27a [K02900]
RPL28 (100015531): ribosomal protein L28 [K02903]
RPL29 (100031121): ribosomal protein L29 [K02905]
103100809: 60S ribosomal protein L29-like [K02905]
RPL30 (100030332): ribosomal protein L30 [K02908]
RPL31 (100013091): ribosomal protein L31 [K02910]
RPL32 (100025329): ribosomal protein L32 [K02912]
RPL34 (100010858): ribosomal protein L34 [K02915]
RPL35 (100018848): ribosomal protein L35 [K02918]
RPL35A (100014850): ribosomal protein L35a [K02917]
RPL36 (100019132): ribosomal protein L36 [K02920]
100012489: 60S ribosomal protein L36-like [K02920]
RPL37 (100018426): ribosomal protein L37 [K02922]
RPL37A (100013459): ribosomal protein L37a [K02921]
100619814: 60S ribosomal protein L37a-like [K02921]
100018938: putative 60S ribosomal protein L37a [K02921]
100010138: putative 60S ribosomal protein L37a [K02921]
100617059: 60S ribosomal protein L37a-like [K02921]
100014619: 60S ribosomal protein L37a-like [K02921]
RPL38 (100028260): ribosomal protein L38 [K02923]
100617457: 60S ribosomal protein L39 [K02924]
RPL39 (100618247): ribosomal protein L39 [K02924]
UBA52 (100012532): ubiquitin A-52 residue ribosomal protein fusion product 1 [K02927]
100619355: ubiquitin [K02927]
100018015: 60S ribosomal protein L36a [K02929]
100619384: 60S ribosomal protein L36a [K02929]
RPL36A (107650296): ribosomal protein L36a [K02929]
RPLP0 (100014381): ribosomal protein lateral stalk subunit P0 [K02941]
100019315: 60S acidic ribosomal protein P1 [K02942]
RPLP1 (100026382): 60S acidic ribosomal protein P1 [K02942]
RPLP2 (100031349): ribosomal protein lateral stalk subunit P2 [K02943]
100619736: 60S acidic ribosomal protein P2-like [K02943]
103098242: 60S acidic ribosomal protein P2-like [K02943]
